Pathway: Glycerophospholipid metabolism - Helicobacter enhydrae
KEGG pathway het00564
Organism: Helicobacter enhydrae (Prokaryotes > Bacteria > Campylobacterota > Helicobacter)
Genes are placed on KEGG's reference pathway by orthology. The organism may not use every step.
Class: Metabolism > Lipid metabolism

## Phosphatidylethanolamine (PE) biosynthesis, PA => PS => PE (module M00093, complete in this genome)
(1) Phosphatidate => CDP-diacylglycerol. CTP + Phosphatidate <=> Diphosphate + CDP-diacylglycerol (R01799, EC 2.7.7.41). Catalysed by phosphatidate cytidylyltransferase: BBW65_07485.
(2) CDP-diacylglycerol => Phosphatidylserine. CDP-diacylglycerol + L-Serine <=> CMP + Phosphatidylserine (R01800, EC 2.7.8.8). Catalysed by CDP-diacylglycerol---serine O-phosphatidyltransferase: BBW65_04460.
(3) Phosphatidylserine => Phosphatidylethanolamine. Phosphatidylserine <=> Phosphatidylethanolamine + CO2 (R02055, EC 4.1.1.65). Catalysed by phosphatidylserine decarboxylase: BBW65_07645, BBW65_04455.

## Further reactions
  1,2-Diacyl-sn-glycerol => Phosphatidate. ATP + 1,2-Diacyl-sn-glycerol <=> ADP + Phosphatidate (R02240, EC 2.7.1.107). Catalysed by diacylglycerol kinase (ATP): BBW65_02250.
  sn-Glycerol 3-phosphate <=> Glycerone phosphate. sn-Glycerol 3-phosphate + NAD+ <=> Glycerone phosphate + NADH + H+ (R00842, EC 1.1.1.94). Catalysed by glycerol-3-phosphate dehydrogenase (NAD(P)+): BBW65_02145.
  1-Acyl-sn-glycerol 3-phosphate => Phosphatidate. Phosphatidate + CoA <=> 1-Acyl-sn-glycerol 3-phosphate + Acyl-CoA (R02241, EC 2.3.1.51). Catalysed by 1-acyl-sn-glycerol-3-phosphate acyltransferase: BBW65_00755.
  sn-Glycerol 3-phosphate <=> Glycerone phosphate. sn-Glycerol 3-phosphate + NADP+ <=> Glycerone phosphate + NADPH + H+ (R00844, EC 1.1.1.94). Catalysed by glycerol-3-phosphate dehydrogenase (NAD(P)+): BBW65_02145.
  sn-Glycerol 3-phosphate => 1-Acyl-sn-glycerol 3-phosphate. Acyl phosphate + sn-Glycerol 3-phosphate <=> 1-Acyl-sn-glycerol 3-phosphate + Orthophosphate (R12241, EC 2.3.1.275). Catalysed by acyl phosphate:glycerol-3-phosphate acyltransferase: BBW65_04905.
  2-Acyl-sn-glycero-3-phosphoethanolamine => Phosphatidylethanolamine. Acyl-[acyl-carrier protein] + 2-Acyl-sn-glycero-3-phosphoethanolamine <=> Acyl-carrier protein + Phosphatidylethanolamine (R04864, EC 2.3.1.40). Catalysed by acyl-[acyl-carrier-protein]-phospholipid O-acyltransferase / long-chain-fatty-acid--[acyl-carrier-protein] ligase: BBW65_07475.
  CDP-diacylglycerol => Phosphatidylglycerophosphate. CDP-diacylglycerol + sn-Glycerol 3-phosphate <=> CMP + Phosphatidylglycerophosphate (R01801, EC 2.7.8.5). Catalysed by CDP-diacylglycerol---glycerol-3-phosphate 3-phosphatidyltransferase: BBW65_03695.
  Phosphatidylglycerophosphate => Phosphatidylglycerol. Phosphatidylglycerophosphate + H2O <=> Phosphatidylglycerol + Orthophosphate (R02029, EC 3.1.3.27). Catalysed by phosphatidylglycerophosphatase A: BBW65_07340.

## Modules complete in this genome
  Phosphatidylethanolamine (PE) biosynthesis, PA => PS => PE (M00093)
